RNA processing > RNA surveillance > mRNA deadenylation-dependent decay > mRNA decay factor (PAT1)
Selaginella moellendorffii, MapMan bin assignment (PLAZA 5.0)

Identifier: 16.4.2.5
Parent bin: RNA processing > RNA surveillance > mRNA deadenylation-dependent decay

Genes assigned to this bin (1):
- SMO361G0469
